A KEGG organism pathway
Organism: Corynebacterium felinum (Prokaryotes > Bacteria > Actinomycetota > Corynebacterium)
Genes are placed on KEGG's reference pathway by orthology. The organism may not use every step.

## Reactions
  di-trans,poly-cis-Undecaprenyl diphosphate => di-trans,poly-cis-Undecaprenyl phosphate. di-trans,poly-cis-Undecaprenyl diphosphate + H2O <=> di-trans,poly-cis-Undecaprenyl phosphate + Orthophosphate (R05627, EC 3.6.1.27). Catalysed by undecaprenyl-diphosphatase: uppP (CFELI_07040).
  UDP-N-acetyl-D-glucosamine + di-trans,poly-cis-Undecaprenyl phosphate => N-Acetyl-alpha-D-glucosaminyl-diphospho-ditrans,octacis-undecaprenol. UDP-N-acetyl-D-glucosamine + di-trans,poly-cis-Undecaprenyl phosphate <=> N-Acetyl-alpha-D-glucosaminyl-diphospho-ditrans,octacis-undecaprenol + UMP (R12859, EC 2.7.8.33). Catalysed by UDP-GlcNAc:undecaprenyl-phosphate/decaprenyl-phosphate GlcNAc-1-phosphate transferase: wecA (CFELI_05230).

This pathway is Teichoic acid biosynthesis - Corynebacterium felinum.
KEGG pathway cfeu00552
Class: Metabolism > Glycan biosynthesis and metabolism

Teichoic acids (TAs) are a class of cell surface glycopolymers found in the cell wall of Gram-positive bacteria. They are anionic polymers consisting of glycerol phosphate (GroP) or ribitol phosphate (RboP) repeat units linked by phosphodiester bonds. There are two types of teichoic acids: wall teichoic acid (WTA), which is attached to peptidoglycan by a disaccharide linkage unit, and lipoteichoic acid (LTA), which is attached to the plasma membrane by the Glc-DAG anchor. The repat units of both WTA and LTA may further be modified by glycosyl residues and/or D-alanine esters, generating structural variations.
